Cobalamine/B12 biosynthesis in Qiania dongpingensis NSJ-38

Genome GCF_014337195.1 (Clostridia); 19 of 24 orthologous groups present.

- CysG, Uroporphyrinogen-III C-methyltransferase (COG0007; EC 2.1.1.107): H9Q78_RS11715 (WP_249301909.1, 500 aa)
- CobF, Precorrin-2 methylase (COG2243; EC 2.1.1.130): H9Q78_RS00300 (WP_249304853.1, 231 aa)
- CobJ, Precorrin-3B methylase (COG1010; EC 2.1.1.131): H9Q78_RS00315 (WP_249302844.1, 243 aa)
- CobM, Precorrin-4 methylase (COG2875; EC 2.1.1.133;EC 2.1.1.271): H9Q78_RS00305 (WP_249302840.1, 251 aa)
- CobK, Precorrin-6x reductase (COG2099; EC 1.3.1.54): H9Q78_RS00320 (WP_249302846.1, 677 aa)
- CobL, Precorrin-6B methylase 1 (COG2241; EC 2.1.1.132): H9Q78_RS00320 (WP_249302846.1, 677 aa)
- CobL, Precorrin-6B methylase 2 (COG2242; EC 2.1.1.132): H9Q78_RS00320 (WP_249302846.1, 677 aa)
- CobH, Precorrin-8X methylmutase CbiC/CobH (COG2082; EC 5.4.99.61): H9Q78_RS00375 (WP_249302861.1, 214 aa)
- CobB, Cobyrinic acid a,c-diamide synthase (COG1797; EC 6.3.5.9;EC6.3.5.11): H9Q78_RS00325 (WP_249302848.1, 461 aa)
- CobN, Cobalamin biosynthesis protein CobN, Mg-chelatase (COG1429; EC 6.6.1.2): H9Q78_RS00610 (WP_249302943.1, 1156 aa)
- BtuR, ATP:corrinoid adenosyltransferase (COG2109; EC 2.5.1.17): H9Q78_RS00370 (WP_249302860.1, 177 aa), H9Q78_RS06540 (WP_249304451.1, 166 aa)
- CobQ, Cobyric acid synthase (COG1492; EC 6.3.5.10): H9Q78_RS00365 (WP_249302859.1, 498 aa)
- CbiB, Cobalamin biosynthesis protein CobD/CbiB (COG1270; EC 6.3.1.10): H9Q78_RS00355 (WP_249302855.1, 326 aa)
- CobU, Adenosyl cobinamide kinase/adenosyl cobinamide phosphate guanylyltransferase (COG2087; EC 2.7.7.62;EC 2.7.1.156): H9Q78_RS00335 (WP_249302850.1, 180 aa), H9Q78_RS00345 (WP_249302852.1, 114 aa)
- CobS, Cobalamin synthase CobS (adenosylcobinamide-GDP ribazoletransferase) (COG0368; EC 2.7.8.26): H9Q78_RS00340 (WP_249302851.1, 252 aa)
- CbiK, Cobalamin biosynthesis protein CbiK, Co2+ chelatase (COG4822; EC 4.99.1.3): H9Q78_RS00390 (WP_249302865.1, 260 aa)
- CbiG, Cobalt-precorrin 5A hydrolase (COG2073; EC 3.7.1.12): H9Q78_RS00310 (WP_249302842.1, 368 aa)
- CbiD, Cobalt-precorrin-5B methyltransferase (COG1903; EC 2.1.1.195): H9Q78_RS00290 (WP_249302837.1, 380 aa)
- CobT, NaMN:DMB phosphoribosyltransferase (COG2038; EC 2.4.2.21): H9Q78_RS00330 (WP_249302849.1, 376 aa)
Not found in this genome: CobT2 (COG4547), PduO (COG2096), CobY (COG2266), SirB (COG2138), CbiZ (COG1865)
